1-deoxy-D-xylulose 5-phosphate biosynthesis in Pseudooceanicola atlanticus

Class: Metabolic intermediate biosynthesis. Proteins placed by automatic annotation (unreviewed entries).

Sub-pathway: 1-deoxy-D-xylulose 5-phosphate from D-glyceraldehyde 3-phosphate and pyruvate
Step 1 of 1: 1-deoxy-D-xylulose-5-phosphate synthase (EC 2.2.1.7). Genes: dxs (ATO9_00590, A0A0A0EI74)
  D-glyceraldehyde 3-phosphate + pyruvate + H(+) = 1-deoxy-D-xylulose 5-phosphate + CO2 [RHEA:12605]
